Organism: Brevibacillus centrosporus. Proteins placed by automatic annotation (unreviewed entries).

Member: molybdopterin molybdotransferase (EC 2.10.1.1). Genes: SAMN05518846_101555 (A0A1I3M9H7), SAMN05518846_110197 (A0A1I3Y3F2), SAMN05518846_12237 (A0A1I4D0T4), SAMN05518846_12236 (A0A1I4D3Y2)
  adenylyl-molybdopterin + molybdate = Mo-molybdopterin + AMP + H(+) [RHEA:35047]
Member: GTP 3',8-cyclase (EC 4.1.99.22). Genes: moaA (SAMN05518846_12235, A0A1I4D1U7)
  GTP + AH2 + S-adenosyl-L-methionine = (8S)-3',8-cyclo-7,8-dihydroguanosine 5'-triphosphate + 5'-deoxyadenosine + L-methionine + A + H(+) [RHEA:49576]
Member: cyclic pyranopterin monophosphate synthase (EC 4.6.1.17). Genes: moaC (SAMN05518846_107189, A0A1I3VUL3)
  (8S)-3',8-cyclo-7,8-dihydroguanosine 5'-triphosphate = cyclic pyranopterin phosphate + diphosphate [RHEA:49580]
Other members. Genes: SAMN05518846_12210 (A0A1I4D0B3)

Pathway: molybdopterin biosynthesis (cofactor biosynthesis) in Brevibacillus centrosporus.
